Pathway: Biosynthesis of unsaturated fatty acids - Candida tropicalis
KEGG pathway ctp01040
Organism: Candida tropicalis (Eukaryotes > Fungi > Ascomycetes > Pichiomycetes)
Derived from the reference map by orthology, which does not show that the pathway is active here.
Class: Metabolism > Lipid metabolism

[beta-Oxidation, peroxisome, VLCFA (module M00861, partly present)]
1. (6Z,9Z,12Z,15Z,18Z,21Z)-Tetracosahexaenoyl-CoA => (2E,6Z,9Z,12Z,15Z,18Z,21Z)-Tetracosaheptaenoyl-CoA. (6Z,9Z,12Z,15Z,18Z,21Z)-Tetracosahexaenoyl-CoA + Oxygen <=> (2E,6Z,9Z,12Z,15Z,18Z,21Z)-Tetracosaheptaenoyl-CoA + Hydrogen peroxide (R07934, EC 1.3.3.6). Catalysed by acyl-CoA oxidase: CTRG_02721, CTRG_02374, CTRG_02377.
2. (2E,6Z,9Z,12Z,15Z,18Z,21Z)-Tetracosaheptaenoyl-CoA => (3R,6Z,9Z,12Z,15Z,18Z,21Z)-3-Hydroxytetracosahexaenoyl-CoA. Reaction R07935. No gene is listed for this step.
3. (3R,6Z,9Z,12Z,15Z,18Z,21Z)-3-Hydroxytetracosahexaenoyl-CoA => (6Z,9Z,12Z,15Z,18Z,21Z)-3-Oxotetracosahexaenoyl-CoA. Reaction R07936. No gene is listed for this step.
4. (6Z,9Z,12Z,15Z,18Z,21Z)-3-Oxotetracosahexaenoyl-CoA => (4Z,7Z,10Z,13Z,16Z,19Z)-Docosahexaenoyl-CoA. (4Z,7Z,10Z,13Z,16Z,19Z)-Docosahexaenoyl-CoA + Acetyl-CoA <=> CoA + (6Z,9Z,12Z,15Z,18Z,21Z)-3-Oxotetracosahexaenoyl-CoA (R07937, EC 2.3.1.16). Catalysed by acetyl-CoA acyltransferase 1: CTRG_01142, CTRG_01068, CTRG_02168.
5. New starting compound: (6Z,9Z,12Z,15Z,18Z)-Tetracosapentaenoyl-CoA => (2E,6Z,9Z,12Z,15Z,18Z)-Tetracosahexaenoyl-CoA. (6Z,9Z,12Z,15Z,18Z)-Tetracosapentaenoyl-CoA + Oxygen <=> (2E,6Z,9Z,12Z,15Z,18Z)-Tetracosahexaenoyl-CoA + Hydrogen peroxide (R07950, EC 1.3.3.6). Catalysed by acyl-CoA oxidase: CTRG_02721, CTRG_02374, CTRG_02377.
6. (2E,6Z,9Z,12Z,15Z,18Z)-Tetracosahexaenoyl-CoA => (3R,6Z,9Z,12Z,15Z,18Z)-3-Hydroxytetracosapentaenoyl-CoA. Reaction R07951. No gene is listed for this step.
7. (3R,6Z,9Z,12Z,15Z,18Z)-3-Hydroxytetracosapentaenoyl-CoA => (6Z,9Z,12Z,15Z,18Z)-3-Oxotetracosapentaenoyl-CoA. Reaction R07952. No gene is listed for this step.
8. (6Z,9Z,12Z,15Z,18Z)-3-Oxotetracosapentaenoyl-CoA => (4Z,7Z,10Z,13Z,16Z)-Docosapentaenoyl-CoA. (4Z,7Z,10Z,13Z,16Z)-Docosapentaenoyl-CoA + Acetyl-CoA <=> CoA + (6Z,9Z,12Z,15Z,18Z)-3-Oxotetracosapentaenoyl-CoA (R07953, EC 2.3.1.16). Catalysed by acetyl-CoA acyltransferase 1: CTRG_01142, CTRG_01068, CTRG_02168.

[Further reactions]
- Palmitoyl-CoA => 3-Oxostearoyl-CoA + CO2 + CoA. Malonyl-CoA + Palmitoyl-CoA <=> 3-Oxostearoyl-CoA + CoA + CO2 (R07758, EC 2.3.1.199). Catalysed by fatty acid elongase 2: CTRG_03563, CTRG_01179.
- 3-Oxostearoyl-CoA + NADPH + H+ => NADP+ + 3-Hydroxyoctadecanoyl-CoA. 3-Oxostearoyl-CoA + NADPH + H+ <=> 3-Hydroxyoctadecanoyl-CoA + NADP+ (R07759, EC 1.1.1.330). Catalysed by 17beta-estradiol 17-dehydrogenase / very-long-chain 3-oxoacyl-CoA reductase: CTRG_00620.
- 3-Hydroxyoctadecanoyl-CoA => (2E)-Octadecenoyl-CoA. 3-Hydroxyoctadecanoyl-CoA <=> (2E)-Octadecenoyl-CoA + H2O (R07760, EC 4.2.1.134). Catalysed by very-long-chain (3R)-3-hydroxyacyl-CoA dehydratase: CTRG_05223, CTRG_05224.
- NADPH + H+ + (2E)-Octadecenoyl-CoA => Stearoyl-CoA. (2E)-Octadecenoyl-CoA + NADPH + H+ <=> Stearoyl-CoA + NADP+ (R07761, EC 1.3.1.93). Catalysed by very-long-chain enoyl-CoA reductase: CTRG_04406.
- Stearoyl-CoA => Oleoyl-CoA. Stearoyl-CoA + 2 Ferrocytochrome b5 + Oxygen + 2 H+ <=> Oleoyl-CoA + 2 Ferricytochrome b5 + 2 H2O (R02222, EC 1.14.19.1). Catalysed by stearoyl-CoA desaturase (Delta-9 desaturase): CTRG_05479, CTRG_01749.
- Links Oleoyl-CoA and Linoleoyl-CoA. Oleoyl-CoA + 2 Ferrocytochrome b5 + Oxygen + 2 H+ <=> Linoleoyl-CoA + 2 Ferricytochrome b5 + 2 H2O (R11043, EC 1.14.19.6). Catalysed by omega-6 fatty acid desaturase / acyl-lipid omega-6 desaturase (Delta-12 desaturase): CTRG_02975.
- Links Linoleoyl-CoA and (9Z,12Z,15Z)-Octadecatrienoyl-CoA. Linoleoyl-CoA + 2 Ferrocytochrome b5 + Oxygen + 2 H+ <=> (9Z,12Z,15Z)-Octadecatrienoyl-CoA + 2 Ferricytochrome b5 + 2 H2O (R12205, EC 1.14.19.-). Catalysed by omega-3 fatty acid desaturase (Delta-15 desaturase): CTRG_03583.
- Palmitoyl-CoA => Palmitoleoyl-CoA. Palmitoyl-CoA + 2 Ferrocytochrome b5 + Oxygen + 2 H+ <=> Palmitoleoyl-CoA + 2 Ferricytochrome b5 + 2 H2O (R12173, EC 1.14.19.1). Catalysed by stearoyl-CoA desaturase (Delta-9 desaturase): CTRG_05479, CTRG_01749.

[Modules complete in this genome]
- Fatty acid elongation in endoplasmic reticulum (M00415)
